Ca activated K+ channels

Organism: Gallus gallus
Source: Reactome R-GGA-1296052; GO: positive regulation of potassium ion transmembrane transport (GO:1901381)

Inferred computationally, by protein orthology, from the curated human pathway; names of forms and residue numbers follow that pathway's proteins.

Evidence (PubMed): 20859064, 19074509, 19149539, 20178789

Part of: Potassium Channels

Steps (the source gives no order):

1. Activation of Ca2+ activated Potassium channels with large conductance
Equation: K+ [cytosol] => K+ [extracellular region]
Enzyme or catalyst: BK channel [plasma membrane], potassium channel activity
Where:
  BK channel = complex of 4 BK channel beta subunit, 4 KCNMA1
  BK channel beta subunit = any of KCNMB1, KCNMB2, KCNMB4
Evidence (PubMed): 20859064, 20178789

2. Activation of Ca2+ activated Potassium channels with small conductance
Equation: K+ [cytosol] => K+ [extracellular region]
Enzyme or catalyst: Small conductance Ca2+ activated potassium channel [plasma membrane], potassium channel activity
Where:
  Small conductance Ca2+ activated potassium channel = complex of 4 Small conductance Ca2+ activated potassium channel subunits
  Small conductance Ca2+ activated potassium channel subunits = any of KCNN1, KCNN2, KCNN3
Evidence (PubMed): 19074509

Genes (7): KCNMA1, KCNMB1, KCNMB2, KCNMB4, KCNN1, KCNN2, KCNN3